Organism: Zea mays
Source: MapMan bin assignment (MapMan store resource 537)

Genes assigned to this bin (1):
- LOC100278158 (phosphoinositide binding)

MapMan bin: Vesicle trafficking > endocytic trafficking > ESCRT-mediated sorting > ESCRT-III complex > regulatory component FYVE4
Identifier: 22.3.1.3.9
Parent bin: Vesicle trafficking > endocytic trafficking > ESCRT-mediated sorting > ESCRT-III complex
